Organism: Streptomyces bauhiniae. Proteins placed by automatic annotation (unreviewed entries).

Sub-pathway: 1-deoxy-D-xylulose 5-phosphate from D-glyceraldehyde 3-phosphate and pyruvate
Step 1 of 1: 1-deoxy-D-xylulose-5-phosphate synthase (EC 2.2.1.7). Genes: dxs (E5083_15800, A0A4Z1D542), dxs (E5083_10020, A0A4Z1DC73)
  D-glyceraldehyde 3-phosphate + pyruvate + H(+) = 1-deoxy-D-xylulose 5-phosphate + CO2 [RHEA:12605]

Pathway: 1-deoxy-D-xylulose 5-phosphate biosynthesis (metabolic intermediate biosynthesis) in Streptomyces bauhiniae.
